Pentose phosphate pathway - Chitinibacter mangrovi
KEGG pathway cmav00030
Organism: Chitinibacter mangrovi (Prokaryotes > Bacteria > Betaproteobacteria > Chitinibacter)
The steps and any description are KEGG's general ones. This genome's genes are matched to them by orthology.
Only part of this genome's gene assignments is listed here.
Class: Metabolism > Carbohydrate metabolism

[Pentose phosphate pathway (Pentose phosphate cycle) (module M00004, complete in this genome)]
1) beta-D-Glucose 6-phosphate => D-Glucono-1,5-lactone 6-phosphate. beta-D-Glucose 6-phosphate + NADP+ <=> D-Glucono-1,5-lactone 6-phosphate + NADPH + H+ (R02736, EC 1.1.1.363, 1.1.1.49). Catalysed by glucose-6-phosphate 1-dehydrogenase: zwf (ABHF33_11655). Alternatively: beta-D-Glucose 6-phosphate + NAD+ <=> D-Glucono-1,5-lactone 6-phosphate + NADH + H+ (R10907, EC 1.1.1.363). Catalysed by glucose-6-phosphate 1-dehydrogenase: zwf.
2) D-Glucono-1,5-lactone 6-phosphate => 6-Phospho-D-gluconate. D-Glucono-1,5-lactone 6-phosphate + H2O <=> 6-Phospho-D-gluconate (R02035, EC 3.1.1.31). Catalysed by 6-phosphogluconolactonase: pgl (ABHF33_11650).
3) 6-Phospho-D-gluconate => D-Ribulose 5-phosphate. 6-Phospho-D-gluconate + NADP+ <=> D-Ribulose 5-phosphate + CO2 + NADPH + H+ (R01528, EC 1.1.1.44). Catalysed by 6-phosphogluconate dehydrogenase: gnd (ABHF33_09575). Alternatively: 6-Phospho-D-gluconate + NAD+ <=> D-Ribulose 5-phosphate + CO2 + NADH + H+ (R10221, EC 1.1.1.343). Catalysed by 6-phosphogluconate dehydrogenase: gnd.
4) D-Ribulose 5-phosphate <=> D-Xylulose 5-phosphate (R01529, EC 5.1.3.1). Catalysed by ribulose-phosphate 3-epimerase: rpe (ABHF33_00750).
5) From the product of step 3: D-Ribulose 5-phosphate <=> D-Ribose 5-phosphate. D-Ribose 5-phosphate <=> D-Ribulose 5-phosphate (R01056, EC 5.3.1.6). Catalysed by ribose 5-phosphate isomerase A: rpiA (ABHF33_05845); ribose 5-phosphate isomerase B: rpiB (ABHF33_08310).
6) D-Ribose 5-phosphate + D-Xylulose 5-phosphate <=> Sedoheptulose 7-phosphate + D-Glyceraldehyde 3-phosphate. Sedoheptulose 7-phosphate + D-Glyceraldehyde 3-phosphate <=> D-Ribose 5-phosphate + D-Xylulose 5-phosphate (R01641, EC 2.2.1.1). Catalysed by transketolase: tkt (ABHF33_03720).
7) Sedoheptulose 7-phosphate + D-Glyceraldehyde 3-phosphate <=> D-Erythrose 4-phosphate + D-Fructose 6-phosphate (R08575, EC 2.2.1.2). Catalysed by transaldolase: tal (ABHF33_10710).
8) D-Erythrose 4-phosphate + D-Xylulose 5-phosphate <=> D-Fructose 6-phosphate + D-Glyceraldehyde 3-phosphate. D-Fructose 6-phosphate + D-Glyceraldehyde 3-phosphate <=> D-Erythrose 4-phosphate + D-Xylulose 5-phosphate (R01067, EC 2.2.1.1). Catalysed by transketolase: tkt.
9) D-Fructose 6-phosphate <=> alpha-D-Glucose 6-phosphate. alpha-D-Glucose 6-phosphate <=> D-Fructose 6-phosphate (R13199, EC 5.3.1.9). Catalysed by glucose-6-phosphate isomerase: pgi (ABHF33_11640).
10) alpha-D-Glucose 6-phosphate <=> beta-D-Glucose 6-phosphate (R02739, EC 5.3.1.9). Catalysed by glucose-6-phosphate isomerase: pgi.

[Entner-Doudoroff pathway, glucose-6P => glyceraldehyde-3P + pyruvate (module M00008, complete in this genome)]
1) beta-D-Glucose 6-phosphate => D-Glucono-1,5-lactone 6-phosphate. Reaction R02736 (zwf), as in step 1 of module M00004.
2) D-Glucono-1,5-lactone 6-phosphate => 6-Phospho-D-gluconate. Reaction R02035 (pgl), as in step 2 of module M00004.
3) 6-Phospho-D-gluconate => 2-Dehydro-3-deoxy-6-phospho-D-gluconate. 6-Phospho-D-gluconate <=> 2-Dehydro-3-deoxy-6-phospho-D-gluconate + H2O (R02036, EC 4.2.1.12). Catalysed by phosphogluconate dehydratase: edd (ABHF33_11660).
4) 2-Dehydro-3-deoxy-6-phospho-D-gluconate <=> D-Glyceraldehyde 3-phosphate + Pyruvate (R05605, EC 4.1.2.14). Catalysed by 2-dehydro-3-deoxyphosphogluconate aldolase / (4S)-4-hydroxy-2-oxoglutarate aldolase: eda (ABHF33_11665).

[Further reactions]
* alpha-D-Glucose 6-phosphate <=> beta-D-Fructose 6-phosphate (R02740, EC 5.3.1.9). Catalysed by glucose-6-phosphate isomerase: pgi.
* D-Gluconic acid => 6-Phospho-D-gluconate. ATP + D-Gluconic acid <=> ADP + 6-Phospho-D-gluconate (R01737, EC 2.7.1.12). Catalysed by gluconokinase: gntK (ABHF33_12330).
* D-Ribose <=> D-Ribose 5-phosphate. ATP + D-Ribose <=> ADP + D-Ribose 5-phosphate (R01051, EC 2.7.1.15). Catalysed by ribokinase: ABHF33_16465.
* alpha-D-Ribose 1-phosphate <=> D-Ribose 5-phosphate (R01057, EC 5.4.2.2). Catalysed by phosphoglucomutase: ABHF33_12130.
* Deoxyribose <=> 2-Deoxy-D-ribose 5-phosphate. 2-Deoxy-D-ribose 5-phosphate + ADP <=> Deoxyribose + ATP (R02750, EC 2.7.1.15). Catalysed by ribokinase: ABHF33_16465.

[Modules complete in this genome]
* Pentose phosphate pathway (Pentose phosphate cycle) (M00004)
* Pentose phosphate pathway, oxidative phase, glucose-6P => ribulose-5P (M00006)
* Pentose phosphate pathway, non-oxidative phase, fructose-6P => ribose-5P (M00007)
* Entner-Doudoroff pathway, glucose-6P => glyceraldehyde-3P + pyruvate (M00008)
